Organism: Chenopodium quinoa
Source: MapMan bin assignment (MapMan store resource 546)

Genes assigned to this bin (2):
- aur62004300-ra
- aur62022749-ra

MapMan bin: Protein homeostasis > ubiquitin-proteasome system > ubiquitin-fold protein deconjugation > RUB deconjugation > COP9 signalosome complex > component CSN1
Identifier: 19.2.3.3.1.1
Parent bin: Protein homeostasis > ubiquitin-proteasome system > ubiquitin-fold protein deconjugation > RUB deconjugation > COP9 signalosome complex
